Organism: Raphanus sativus
Source: PlantRegMap
Method: promoter motif matches that lie in conserved elements or pass the FunTFBS conservation filter

Targets with a functional binding site (FunTFBS) (26):
Rsa1.0_00002.1_g00028.1, Rsa1.0_00030.1_g00047.1, Rsa1.0_00078.1_g00001.1, Rsa1.0_00098.1_g00029.1, Rsa1.0_00126.1_g00003.1, Rsa1.0_00209.1_g00011.1, Rsa1.0_00323.1_g00010.1, Rsa1.0_00326.1_g00001.1, Rsa1.0_00341.1_g00027.1, Rsa1.0_00353.1_g00016.1, Rsa1.0_00525.1_g00022.1, Rsa1.0_00655.1_g00019.1, Rsa1.0_00725.1_g00008.1, Rsa1.0_00972.1_g00001.1, Rsa1.0_01266.1_g00002.1, Rsa1.0_01504.1_g00012.1, Rsa1.0_02073.1_g00004.1, Rsa1.0_02622.1_g00003.1, Rsa1.0_02663.1_g00006.1, Rsa1.0_02791.1_g00004.1, Rsa1.0_03295.1_g00004.1, Rsa1.0_03474.1_g00005.1, Rsa1.0_03790.1_g00002.1, Rsa1.0_04257.1_g00002.1, Rsa1.0_04379.1_g00002.1,
Rsa1.0_06272.1_g00002.1

Targets with a motif in a conserved element (211):
Rsa1.0_00560.1_g00001.1, Rsa1.0_02222.1_g00005.1, Rsa1.0_00900.1_g00004.1, Rsa1.0_01760.1_g00006.1, Rsa1.0_01105.1_g00003.1, Rsa1.0_05319.1_g00002.1, Rsa1.0_05346.1_g00004.1, Rsa1.0_00261.1_g00002.1, Rsa1.0_00195.1_g00002.1, Rsa1.0_05336.1_g00004.1, Rsa1.0_00712.1_g00007.1, Rsa1.0_03552.1_g00001.1, Rsa1.0_00218.1_g00024.1, Rsa1.0_00094.1_g00031.1, Rsa1.0_00065.1_g00043.1, Rsa1.0_03912.1_g00003.1, Rsa1.0_02987.1_g00003.1, Rsa1.0_01046.1_g00004.1, Rsa1.0_00538.1_g00008.1, Rsa1.0_00716.1_g00010.1, Rsa1.0_00030.1_g00038.1, Rsa1.0_00618.1_g00006.1, Rsa1.0_05848.1_g00003.1, Rsa1.0_00273.1_g00038.1, Rsa1.0_00504.1_g00014.1,
Rsa1.0_01046.1_g00005.1, Rsa1.0_00797.1_g00011.1, Rsa1.0_01693.1_g00003.1, Rsa1.0_02645.1_g00004.1, Rsa1.0_01564.1_g00003.1, Rsa1.0_00490.1_g00003.1, Rsa1.0_01156.1_g00001.1, Rsa1.0_01062.1_g00010.1, Rsa1.0_00114.1_g00032.1, Rsa1.0_02924.1_g00002.1, Rsa1.0_03306.1_g00003.1, Rsa1.0_00616.1_g00011.1, Rsa1.0_01147.1_g00001.1, Rsa1.0_00046.1_g00004.1, Rsa1.0_02192.1_g00008.1, Rsa1.0_01855.1_g00008.1, Rsa1.0_00009.1_g00054.1, Rsa1.0_00237.1_g00016.1, Rsa1.0_03844.1_g00001.1, Rsa1.0_00401.1_g00014.1, Rsa1.0_00016.1_g00043.1, Rsa1.0_00788.1_g00004.1, Rsa1.0_00141.1_g00008.1, Rsa1.0_01493.1_g00008.1, Rsa1.0_01302.1_g00011.1,
Rsa1.0_00318.1_g00015.1, Rsa1.0_00168.1_g00006.1, Rsa1.0_04462.1_g00001.1, Rsa1.0_00144.1_g00008.1, Rsa1.0_00284.1_g00017.1, Rsa1.0_00260.1_g00001.1, Rsa1.0_00237.1_g00009.1, Rsa1.0_06784.1_g00003.1, Rsa1.0_00434.1_g00007.1, Rsa1.0_00018.1_g00030.1, Rsa1.0_00675.1_g00009.1, Rsa1.0_00547.1_g00014.1, Rsa1.0_00743.1_g00003.1, Rsa1.0_00067.1_g00014.1, Rsa1.0_01566.1_g00001.1, Rsa1.0_00085.1_g00016.1, Rsa1.0_00104.1_g00063.1, Rsa1.0_04876.1_g00002.1, Rsa1.0_00215.1_g00018.1, Rsa1.0_06784.1_g00002.1, Rsa1.0_00616.1_g00010.1, Rsa1.0_00330.1_g00006.1, Rsa1.0_00026.1_g00032.1, Rsa1.0_03572.1_g00005.1, Rsa1.0_00884.1_g00004.1,
Rsa1.0_01457.1_g00002.1, Rsa1.0_03316.1_g00002.1, Rsa1.0_00127.1_g00029.1, Rsa1.0_00218.1_g00037.1, Rsa1.0_00114.1_g00021.1, Rsa1.0_01703.1_g00002.1, Rsa1.0_01546.1_g00007.1, Rsa1.0_00070.1_g00036.1, Rsa1.0_03821.1_g00002.1, Rsa1.0_01359.1_g00002.1, Rsa1.0_00933.1_g00011.1, Rsa1.0_02588.1_g00007.1, Rsa1.0_05024.1_g00001.1, Rsa1.0_00107.1_g00011.1, Rsa1.0_00631.1_g00001.1, Rsa1.0_00048.1_g00014.1, Rsa1.0_00306.1_g00024.1, Rsa1.0_00269.1_g00043.1, Rsa1.0_02009.1_g00002.1, Rsa1.0_05032.1_g00002.1, Rsa1.0_00036.1_g00031.1, Rsa1.0_04001.1_g00003.1, Rsa1.0_04197.1_g00004.1, Rsa1.0_00025.1_g00042.1, Rsa1.0_00069.1_g00022.1,
Rsa1.0_00107.1_g00042.1, Rsa1.0_02762.1_g00001.1, Rsa1.0_05621.1_g00001.1, Rsa1.0_00168.1_g00001.1, Rsa1.0_00546.1_g00006.1, Rsa1.0_00797.1_g00012.1, Rsa1.0_04325.1_g00005.1, Rsa1.0_01585.1_g00003.1, Rsa1.0_02737.1_g00003.1, Rsa1.0_01846.1_g00002.1, Rsa1.0_03203.1_g00002.1, Rsa1.0_03081.1_g00005.1, Rsa1.0_02732.1_g00003.1, Rsa1.0_00301.1_g00053.1, Rsa1.0_02682.1_g00001.1, Rsa1.0_01352.1_g00002.1, Rsa1.0_00050.1_g00014.1, Rsa1.0_00838.1_g00018.1, Rsa1.0_04082.1_g00005.1, Rsa1.0_03873.1_g00001.1, Rsa1.0_01121.1_g00003.1, Rsa1.0_05027.1_g00003.1, Rsa1.0_00582.1_g00015.1, Rsa1.0_01585.1_g00005.1, Rsa1.0_05620.1_g00002.1,
Rsa1.0_03839.1_g00003.1, Rsa1.0_02327.1_g00004.1, Rsa1.0_03352.1_g00002.1, Rsa1.0_02345.1_g00006.1, Rsa1.0_00131.1_g00060.1, Rsa1.0_00278.1_g00020.1, Rsa1.0_00118.1_g00006.1, Rsa1.0_00758.1_g00007.1, Rsa1.0_06443.1_g00002.1, Rsa1.0_00447.1_g00010.1, Rsa1.0_01388.1_g00002.1, Rsa1.0_00718.1_g00006.1, Rsa1.0_00121.1_g00044.1, Rsa1.0_00489.1_g00007.1, Rsa1.0_03290.1_g00001.1, Rsa1.0_00500.1_g00016.1, Rsa1.0_00493.1_g00009.1, Rsa1.0_03136.1_g00003.1, Rsa1.0_00651.1_g00008.1, Rsa1.0_00090.1_g00021.1, Rsa1.0_01012.1_g00004.1, Rsa1.0_00010.1_g00036.1, Rsa1.0_00228.1_g00025.1, Rsa1.0_03572.1_g00004.1, Rsa1.0_00707.1_g00016.1,
Rsa1.0_00201.1_g00045.1, Rsa1.0_02181.1_g00001.1, Rsa1.0_01806.1_g00003.1, Rsa1.0_00798.1_g00013.1, Rsa1.0_03847.1_g00001.1, Rsa1.0_02573.1_g00007.1, Rsa1.0_00228.1_g00024.1, Rsa1.0_00718.1_g00013.1, Rsa1.0_00019.1_g00064.1, Rsa1.0_01995.1_g00008.1, Rsa1.0_01737.1_g00006.1, Rsa1.0_02391.1_g00005.1, Rsa1.0_04142.1_g00006.1, Rsa1.0_00178.1_g00027.1, Rsa1.0_02994.1_g00004.1, Rsa1.0_00229.1_g00006.1, Rsa1.0_00433.1_g00014.1, Rsa1.0_02196.1_g00008.1, Rsa1.0_00871.1_g00003.1, Rsa1.0_00120.1_g00003.1, Rsa1.0_00071.1_g00050.1, Rsa1.0_00145.1_g00030.1, Rsa1.0_00211.1_g00015.1, Rsa1.0_00159.1_g00014.1, Rsa1.0_01769.1_g00008.1,
Rsa1.0_00005.1_g00007.1, Rsa1.0_06844.1_g00002.1, Rsa1.0_00904.1_g00013.1, Rsa1.0_01904.1_g00004.1, Rsa1.0_01484.1_g00007.1, Rsa1.0_00006.1_g00055.1, Rsa1.0_01247.1_g00011.1, Rsa1.0_00347.1_g00015.1, Rsa1.0_00128.1_g00032.1, Rsa1.0_00178.1_g00026.1, Rsa1.0_00460.1_g00006.1, Rsa1.0_00094.1_g00017.1, Rsa1.0_00200.1_g00006.1, Rsa1.0_00041.1_g00010.1, Rsa1.0_00180.1_g00008.1, Rsa1.0_00602.1_g00014.1, Rsa1.0_01154.1_g00005.1, Rsa1.0_00153.1_g00041.1, Rsa1.0_00707.1_g00011.1, Rsa1.0_00619.1_g00003.1, Rsa1.0_00065.1_g00048.1, Rsa1.0_05282.1_g00004.1, Rsa1.0_00288.1_g00011.1, Rsa1.0_00833.1_g00007.1, Rsa1.0_00168.1_g00005.1,
Rsa1.0_04419.1_g00003.1, Rsa1.0_03831.1_g00001.1, Rsa1.0_00016.1_g00057.1, Rsa1.0_04142.1_g00005.1, Rsa1.0_00566.1_g00012.1, Rsa1.0_00369.1_g00004.1, Rsa1.0_00194.1_g00016.1, Rsa1.0_00978.1_g00009.1, Rsa1.0_00892.1_g00006.1, Rsa1.0_00237.1_g00006.1, Rsa1.0_04325.1_g00006.1

Regulon: Rsa1.0_01052.1_g00001.1 targets
